A KEGG organism pathway
Organism: Sporosarcina ureae (Prokaryotes > Bacteria > Bacilli > Sporosarcina)
Projected from a reference pathway through KEGG orthologs, so not all of it need apply to this organism.
Only part of this genome's gene assignments is listed here.

## Genes
  ligA (SporoP32a_06375): DNA ligase (NAD+) [K01972; EC 6.5.1.2]
  SporoP32a_02915: hypothetical protein [K02337; EC 2.7.7.7]
  SporoP32a_09465: single-stranded DNA-binding protein [K03111]
  polC (SporoP32a_15075): DNA polymerase III subunit alpha, Gram-positive type [K03763; EC 2.7.7.7]
  SporoP32a_02555: endonuclease MutS2 [K07456]
  SporoP32a_01900: single-stranded-DNA-specific exonuclease RecJ [K07462; EC 3.1.-.-]

This pathway is Mismatch repair - Sporosarcina ureae.
KEGG pathway sure03430
Class: Genetic Information Processing > Replication and repair
